1-deoxy-D-xylulose 5-phosphate biosynthesis in Roseiflexus castenholzii DSM 13941

Class: Metabolic intermediate biosynthesis. Proteins placed by automatic annotation (unreviewed entries).

Member: pyruvate dehydrogenase (acetyl-transferring) (EC 1.2.4.1). Genes: Rcas_1946 (A7NKL5)
  N(6)-[(R)-lipoyl]-L-lysyl-[protein] + pyruvate + H(+) = N(6)-[(R)-S(8)-acetyldihydrolipoyl]-L-lysyl-[protein] + CO2 [RHEA:19189]
